Organism: Pelagicoccus albus. Proteins placed by automatic annotation (unreviewed entries).

Sub-pathway: L-serine from 3-phospho-D-glycerate
Step 1 of 3: phosphoglycerate dehydrogenase (EC 1.1.1.95); 2-oxoglutarate reductase (EC 1.1.1.399). Genes: H5P27_18865 (A0A7X1BA35)
  (2R)-3-phosphoglycerate + NAD(+) = 3-phosphooxypyruvate + NADH + H(+) [RHEA:12641]
  (R)-2-hydroxyglutarate + NAD(+) = 2-oxoglutarate + NADH + H(+) [RHEA:49612]
Step 2 of 3: phosphoserine transaminase (EC 2.6.1.52). Genes: H5P27_17205 (A0A7X1B8T3)
  O-phospho-L-serine + 2-oxoglutarate = 3-phosphooxypyruvate + L-glutamate [RHEA:14329]

Pathway: L-serine biosynthesis (amino-acid biosynthesis) in Pelagicoccus albus.
